Fatty acid biosynthesis - Tarenaya hassleriana (spider flower)
KEGG pathway thj00061
Organism: Tarenaya hassleriana (spider flower) (Eukaryotes > Plants > Eudicots > Caper family)
Derived from the reference map by orthology, which does not show that the pathway is active here.
Class: Metabolism > Lipid metabolism

Fatty acid biosynthesis, elongation (module M00083, complete in this genome):
(1) Acetyl-[acyl-carrier protein] + Malonyl-[acyl-carrier protein] => Acetoacetyl-[acp]. Acetyl-[acyl-carrier protein] + Malonyl-[acyl-carrier protein] <=> Acetoacetyl-[acp] + CO2 + Acyl-carrier protein (R04355, EC 2.3.1.179). Catalysed by 3-oxoacyl-[acyl-carrier-protein] synthase II: 104808867, 104806123, 104809050, 104812849, 104824520, 104813853.
(2) Acetoacetyl-[acp] <=> (3R)-3-Hydroxybutanoyl-[acyl-carrier protein]. (3R)-3-Hydroxybutanoyl-[acyl-carrier protein] + NADP+ <=> Acetoacetyl-[acp] + NADPH + H+ (R04533, EC 1.1.1.100). Catalysed by 3-oxoacyl-[acyl-carrier protein] reductase: 104805760, 104807894, 104807673, 104827269.
(3) (3R)-3-Hydroxybutanoyl-[acyl-carrier protein] <=> But-2-enoyl-[acyl-carrier protein]. (3R)-3-Hydroxybutanoyl-[acyl-carrier protein] <=> But-2-enoyl-[acyl-carrier protein] + H2O (R04428, EC 4.2.1.59). Catalysed by 3-hydroxyacyl-[acyl-carrier-protein] dehydratase: 104801700, 104799058, 104824866, 104818493.
(4) But-2-enoyl-[acyl-carrier protein] <=> Butyryl-[acp]. Butyryl-[acp] + NAD+ <=> But-2-enoyl-[acyl-carrier protein] + NADH + H+ (R04429, EC 1.3.1.9). Catalysed by enoyl-[acyl-carrier protein] reductase I: 104815336, 104826592. Alternatively: Butyryl-[acp] + NADP+ <=> But-2-enoyl-[acyl-carrier protein] + NADPH + H+ (R04430, EC 1.3.1.10, 1.3.1.-). Catalysed by enoyl-[acyl-carrier protein] reductase I: 104815336, 104826592; mitochondrial enoyl-[acyl-carrier protein] reductase / trans-2-enoyl-CoA reductase: 104799476.
(5) Butyryl-[acp] + Malonyl-[acyl-carrier protein] => 3-Oxohexanoyl-[acp]. Butyryl-[acp] + Malonyl-[acyl-carrier protein] <=> 3-Oxohexanoyl-[acp] + CO2 + Acyl-carrier protein (R04952, EC 2.3.1.179). Catalysed by 3-oxoacyl-[acyl-carrier-protein] synthase II: 104808867, 104806123, 104809050, 104812849, 104824520, 104813853.
(6) 3-Oxohexanoyl-[acp] <=> (3R)-3-Hydroxyhexanoyl-[acyl-carrier protein]. (3R)-3-Hydroxyhexanoyl-[acyl-carrier protein] + NADP+ <=> 3-Oxohexanoyl-[acp] + NADPH + H+ (R04953, EC 1.1.1.100). Catalysed by 3-oxoacyl-[acyl-carrier protein] reductase: 104805760, 104807894, 104807673, 104827269.
(7) (3R)-3-Hydroxyhexanoyl-[acyl-carrier protein] <=> trans-Hex-2-enoyl-[acp]. (3R)-3-Hydroxyhexanoyl-[acyl-carrier protein] <=> trans-Hex-2-enoyl-[acp] + H2O (R04954, EC 4.2.1.59). Catalysed by 3-hydroxyacyl-[acyl-carrier-protein] dehydratase: 104801700, 104799058, 104824866, 104818493.
(8) trans-Hex-2-enoyl-[acp] <=> Hexanoyl-[acp]. Hexanoyl-[acp] + NAD+ <=> trans-Hex-2-enoyl-[acp] + NADH + H+ (R04955, EC 1.3.1.9). Catalysed by enoyl-[acyl-carrier protein] reductase I: 104815336, 104826592. Alternatively: Hexanoyl-[acp] + NADP+ <=> trans-Hex-2-enoyl-[acp] + NADPH + H+ (R04956, EC 1.3.1.10, 1.3.1.-). Catalysed by enoyl-[acyl-carrier protein] reductase I: 104815336, 104826592; mitochondrial enoyl-[acyl-carrier protein] reductase / trans-2-enoyl-CoA reductase: 104799476.
(9) Hexanoyl-[acp] + Malonyl-[acyl-carrier protein] => 3-Oxooctanoyl-[acp]. Hexanoyl-[acp] + Malonyl-[acyl-carrier protein] <=> 3-Oxooctanoyl-[acp] + CO2 + Acyl-carrier protein (R04957, EC 2.3.1.179). Catalysed by 3-oxoacyl-[acyl-carrier-protein] synthase II: 104808867, 104806123, 104809050, 104812849, 104824520, 104813853.
(10) 3-Oxooctanoyl-[acp] <=> (3R)-3-Hydroxyoctanoyl-[acyl-carrier protein]. (3R)-3-Hydroxyoctanoyl-[acyl-carrier protein] + NADP+ <=> 3-Oxooctanoyl-[acp] + NADPH + H+ (R04536, EC 1.1.1.100). Catalysed by 3-oxoacyl-[acyl-carrier protein] reductase: 104805760, 104807894, 104807673, 104827269.
(11) (3R)-3-Hydroxyoctanoyl-[acyl-carrier protein] <=> trans-Oct-2-enoyl-[acp]. (3R)-3-Hydroxyoctanoyl-[acyl-carrier protein] <=> trans-Oct-2-enoyl-[acp] + H2O (R04537, EC 4.2.1.59). Catalysed by 3-hydroxyacyl-[acyl-carrier-protein] dehydratase: 104801700, 104799058, 104824866, 104818493.
(12) trans-Oct-2-enoyl-[acp] <=> Octanoyl-[acp]. Octanoyl-[acp] + NAD+ <=> trans-Oct-2-enoyl-[acp] + NADH + H+ (R04958, EC 1.3.1.9). Catalysed by enoyl-[acyl-carrier protein] reductase I: 104815336, 104826592. Alternatively: Octanoyl-[acp] + NADP+ <=> trans-Oct-2-enoyl-[acp] + NADPH + H+ (R04959, EC 1.3.1.10, 1.3.1.-). Catalysed by enoyl-[acyl-carrier protein] reductase I: 104815336, 104826592; mitochondrial enoyl-[acyl-carrier protein] reductase / trans-2-enoyl-CoA reductase: 104799476.
(13) Octanoyl-[acp] + Malonyl-[acyl-carrier protein] => 3-Oxodecanoyl-[acp]. Octanoyl-[acp] + Malonyl-[acyl-carrier protein] <=> 3-Oxodecanoyl-[acp] + CO2 + Acyl-carrier protein (R04960, EC 2.3.1.179). Catalysed by 3-oxoacyl-[acyl-carrier-protein] synthase II: 104808867, 104806123, 104809050, 104812849, 104824520, 104813853.
(14) 3-Oxodecanoyl-[acp] <=> (3R)-3-Hydroxydecanoyl-[acyl-carrier protein]. (3R)-3-Hydroxydecanoyl-[acyl-carrier protein] + NADP+ <=> 3-Oxodecanoyl-[acp] + NADPH (R04534, EC 1.1.1.100). Catalysed by 3-oxoacyl-[acyl-carrier protein] reductase: 104805760, 104807894, 104807673, 104827269.
(15) (3R)-3-Hydroxydecanoyl-[acyl-carrier protein] <=> trans-Dec-2-enoyl-[acp]. (3R)-3-Hydroxydecanoyl-[acyl-carrier protein] <=> trans-Dec-2-enoyl-[acp] + H2O (R04535, EC 4.2.1.59). Catalysed by 3-hydroxyacyl-[acyl-carrier-protein] dehydratase: 104801700, 104799058, 104824866, 104818493.
(16) trans-Dec-2-enoyl-[acp] <=> Decanoyl-[acp]. Decanoyl-[acp] + NAD+ <=> trans-Dec-2-enoyl-[acp] + NADH + H+ (R04961, EC 1.3.1.9). Catalysed by enoyl-[acyl-carrier protein] reductase I: 104815336, 104826592. Alternatively: Decanoyl-[acp] + NADP+ <=> trans-Dec-2-enoyl-[acp] + NADPH + H+ (R04962, EC 1.3.1.10, 1.3.1.-). Catalysed by enoyl-[acyl-carrier protein] reductase I: 104815336, 104826592; mitochondrial enoyl-[acyl-carrier protein] reductase / trans-2-enoyl-CoA reductase: 104799476.
(17) Decanoyl-[acp] + Malonyl-[acyl-carrier protein] => 3-Oxododecanoyl-[acp]. Decanoyl-[acp] + Malonyl-[acyl-carrier protein] <=> 3-Oxododecanoyl-[acp] + CO2 + Acyl-carrier protein (R04963, EC 2.3.1.179). Catalysed by 3-oxoacyl-[acyl-carrier-protein] synthase II: 104808867, 104806123, 104809050, 104812849, 104824520, 104813853.
(18) 3-Oxododecanoyl-[acp] <=> (3R)-3-Hydroxydodecanoyl-[acyl-carrier protein]. (3R)-3-Hydroxydodecanoyl-[acyl-carrier protein] + NADP+ <=> 3-Oxododecanoyl-[acp] + NADPH + H+ (R04964, EC 1.1.1.100). Catalysed by 3-oxoacyl-[acyl-carrier protein] reductase: 104805760, 104807894, 104807673, 104827269.
(19) (3R)-3-Hydroxydodecanoyl-[acyl-carrier protein] <=> trans-Dodec-2-enoyl-[acp]. (3R)-3-Hydroxydodecanoyl-[acyl-carrier protein] <=> trans-Dodec-2-enoyl-[acp] + H2O (R04965, EC 4.2.1.59). Catalysed by 3-hydroxyacyl-[acyl-carrier-protein] dehydratase: 104801700, 104799058, 104824866, 104818493.
(20) trans-Dodec-2-enoyl-[acp] <=> Dodecanoyl-[acyl-carrier protein]. Dodecanoyl-[acyl-carrier protein] + NAD+ <=> trans-Dodec-2-enoyl-[acp] + NADH + H+ (R04724, EC 1.3.1.9). Catalysed by enoyl-[acyl-carrier protein] reductase I: 104815336, 104826592. Alternatively: Dodecanoyl-[acyl-carrier protein] + NADP+ <=> trans-Dodec-2-enoyl-[acp] + NADPH + H+ (R04725, EC 1.3.1.10, 1.3.1.-). Catalysed by enoyl-[acyl-carrier protein] reductase I: 104815336, 104826592; mitochondrial enoyl-[acyl-carrier protein] reductase / trans-2-enoyl-CoA reductase: 104799476.
(21) Dodecanoyl-[acyl-carrier protein] + Malonyl-[acyl-carrier protein] => 3-Oxotetradecanoyl-[acp]. Dodecanoyl-[acyl-carrier protein] + Malonyl-[acyl-carrier protein] <=> 3-Oxotetradecanoyl-[acp] + CO2 + Acyl-carrier protein (R04726, EC 2.3.1.179). Catalysed by 3-oxoacyl-[acyl-carrier-protein] synthase II: 104808867, 104806123, 104809050, 104812849, 104824520, 104813853.
(22) 3-Oxotetradecanoyl-[acp] <=> (3R)-3-Hydroxytetradecanoyl-[acyl-carrier protein]. (3R)-3-Hydroxytetradecanoyl-[acyl-carrier protein] + NADP+ <=> 3-Oxotetradecanoyl-[acp] + NADPH + H+ (R04566, EC 1.1.1.100). Catalysed by 3-oxoacyl-[acyl-carrier protein] reductase: 104805760, 104807894, 104807673, 104827269.
(23) (3R)-3-Hydroxytetradecanoyl-[acyl-carrier protein] <=> trans-Tetradec-2-enoyl-[acp]. (3R)-3-Hydroxytetradecanoyl-[acyl-carrier protein] <=> trans-Tetradec-2-enoyl-[acp] + H2O (R04568, EC 4.2.1.59). Catalysed by 3-hydroxyacyl-[acyl-carrier-protein] dehydratase: 104801700, 104799058, 104824866, 104818493.
(24) trans-Tetradec-2-enoyl-[acp] <=> Tetradecanoyl-[acp]. Tetradecanoyl-[acp] + NAD+ <=> trans-Tetradec-2-enoyl-[acp] + NADH + H+ (R04966, EC 1.3.1.9). Catalysed by enoyl-[acyl-carrier protein] reductase I: 104815336, 104826592. Alternatively: Tetradecanoyl-[acp] + NADP+ <=> trans-Tetradec-2-enoyl-[acp] + NADPH + H+ (R04967, EC 1.3.1.10, 1.3.1.-). Catalysed by enoyl-[acyl-carrier protein] reductase I: 104815336, 104826592; mitochondrial enoyl-[acyl-carrier protein] reductase / trans-2-enoyl-CoA reductase: 104799476.
(25) Tetradecanoyl-[acp] + Malonyl-[acyl-carrier protein] => 3-Oxohexadecanoyl-[acp]. Tetradecanoyl-[acp] + Malonyl-[acyl-carrier protein] <=> 3-Oxohexadecanoyl-[acp] + CO2 + Acyl-carrier protein (R04968, EC 2.3.1.179). Catalysed by 3-oxoacyl-[acyl-carrier-protein] synthase II: 104808867, 104806123, 104809050, 104812849, 104824520, 104813853.
(26) 3-Oxohexadecanoyl-[acp] <=> (3R)-3-Hydroxypalmitoyl-[acyl-carrier protein]. (3R)-3-Hydroxypalmitoyl-[acyl-carrier protein] + NADP+ <=> 3-Oxohexadecanoyl-[acp] + NADPH + H+ (R04543, EC 1.1.1.100). Catalysed by 3-oxoacyl-[acyl-carrier protein] reductase: 104805760, 104807894, 104807673, 104827269.
(27) (3R)-3-Hydroxypalmitoyl-[acyl-carrier protein] <=> trans-Hexadec-2-enoyl-[acp]. (3R)-3-Hydroxypalmitoyl-[acyl-carrier protein] <=> trans-Hexadec-2-enoyl-[acp] + H2O (R04544, EC 4.2.1.59). Catalysed by 3-hydroxyacyl-[acyl-carrier-protein] dehydratase: 104801700, 104799058, 104824866, 104818493.
(28) trans-Hexadec-2-enoyl-[acp] <=> Hexadecanoyl-[acp]. Hexadecanoyl-[acp] + NAD+ <=> trans-Hexadec-2-enoyl-[acp] + NADH + H+ (R04969, EC 1.3.1.9). Catalysed by enoyl-[acyl-carrier protein] reductase I: 104815336, 104826592. Alternatively: Hexadecanoyl-[acp] + NADP+ <=> trans-Hexadec-2-enoyl-[acp] + NADPH + H+ (R04970, EC 1.3.1.10, 1.3.1.-). Catalysed by enoyl-[acyl-carrier protein] reductase I: 104815336, 104826592; mitochondrial enoyl-[acyl-carrier protein] reductase / trans-2-enoyl-CoA reductase: 104799476.

Fatty acid biosynthesis, initiation (module M00082, complete in this genome):
(1) Acetyl-CoA <=> Malonyl-CoA. ATP + Acetyl-CoA + HCO3- <=> ADP + Orthophosphate + Malonyl-CoA (R00742, EC 6.4.1.2). Catalysed by acetyl-CoA carboxylase, biotin carboxylase subunit: 104808914, 104815314; acetyl-CoA carboxylase carboxyl transferase subunit alpha: 104805781, 104806526; acetyl-CoA carboxylase carboxyl transferase subunit beta: accD (32981799); acetyl-CoA carboxylase biotin carboxyl carrier protein: 104802957, 104802971, 104827172, 104822334; acetyl-CoA carboxylase / biotin carboxylase 1: 104813126.
(2) Malonyl-CoA => Malonyl-[acyl-carrier protein]. Malonyl-CoA + Acyl-carrier protein <=> CoA + Malonyl-[acyl-carrier protein] (R01626, EC 2.3.1.39). Catalysed by [acyl-carrier-protein] S-malonyltransferase: 104800771, 104826277.
(3) From the substrate of step 1: Acetyl-CoA => Acetyl-[acyl-carrier protein]. Reaction R01624. No gene is listed for this step.
(4) Acetyl-[acyl-carrier protein] + Malonyl-[acyl-carrier protein] => Acetoacetyl-[acp]. Reaction R04355 (104808867, 104806123, 104809050, 104812849, 104824520, 104813853), as in step 1 of module M00083.
  Alternative to steps 3-4: Acetyl-CoA + Malonyl-[acyl-carrier protein] => Acetoacetyl-[acp]. Acetyl-CoA + Malonyl-[acyl-carrier protein] <=> Acetoacetyl-[acp] + CoA + CO2 (R10707, EC 2.3.1.180). Catalysed by 3-oxoacyl-[acyl-carrier-protein] synthase III: 104809460, 104823549.

Further reactions:
  Hexadecanoic acid => Palmitoyl-CoA. ATP + Hexadecanoic acid + CoA <=> AMP + Palmitoyl-CoA + Diphosphate (R01280, EC 6.2.1.3). Catalysed by long-chain-fatty-acid---CoA ligase: 104800195, 104808839, 104802761, 104808688, 104803450, 104809331, 104800078, 104804788, 104802143, 104818701, 104815039.
  Acyl-[acyl-carrier protein] + Malonyl-[acyl-carrier protein] => 3-Oxoacyl-[acyl-carrier protein]. Acyl-[acyl-carrier protein] + Malonyl-[acyl-carrier protein] <=> 3-Oxoacyl-[acyl-carrier protein] + CO2 + Acyl-carrier protein (R02768, EC 2.3.1.179). Catalysed by 3-oxoacyl-[acyl-carrier-protein] synthase II: 104808867, 104806123, 104809050, 104812849, 104824520, 104813853.
  3-Oxoacyl-[acyl-carrier protein] <=> (3R)-3-Hydroxyacyl-[acyl-carrier protein]. (3R)-3-Hydroxyacyl-[acyl-carrier protein] + NADP+ <=> 3-Oxoacyl-[acyl-carrier protein] + NADPH + H+ (R02767, EC 1.1.1.100). Catalysed by 3-oxoacyl-[acyl-carrier protein] reductase: 104805760, 104807894, 104807673, 104827269.
  (3R)-3-Hydroxyacyl-[acyl-carrier protein] <=> trans-2,3-Dehydroacyl-[acyl-carrier protein]. (3R)-3-Hydroxyacyl-[acyl-carrier protein] <=> trans-2,3-Dehydroacyl-[acyl-carrier protein] + H2O (R10208, EC 4.2.1.59). Catalysed by 3-hydroxyacyl-[acyl-carrier-protein] dehydratase: 104801700, 104799058, 104824866, 104818493.
  trans-2,3-Dehydroacyl-[acyl-carrier protein] <=> Acyl-[acyl-carrier protein]. Acyl-[acyl-carrier protein] + NAD+ <=> trans-2,3-Dehydroacyl-[acyl-carrier protein] + NADH + H+ (R01403, EC 1.3.1.9). Catalysed by enoyl-[acyl-carrier protein] reductase I: 104815336, 104826592.
  trans-2,3-Dehydroacyl-[acyl-carrier protein] <=> Acyl-[acyl-carrier protein]. Acyl-[acyl-carrier protein] + NADP+ <=> trans-2,3-Dehydroacyl-[acyl-carrier protein] + NADPH + H+ (R01404, EC 1.3.1.10, 1.3.1.-). Catalysed by enoyl-[acyl-carrier protein] reductase I: 104815336, 104826592; mitochondrial enoyl-[acyl-carrier protein] reductase / trans-2-enoyl-CoA reductase: 104799476.
  Hexadecanoyl-[acp] + Malonyl-[acyl-carrier protein] => 3-Oxostearoyl-[acp]. Hexadecanoyl-[acp] + Malonyl-[acyl-carrier protein] <=> 3-Oxostearoyl-[acp] + Acyl-carrier protein + CO2 (R07762, EC 2.3.1.179). Catalysed by 3-oxoacyl-[acyl-carrier-protein] synthase II: 104808867, 104806123, 104809050, 104812849, 104824520, 104813853.
  3-Oxostearoyl-[acp] <=> (3R)-3-Hydroxyoctadecanoyl-[acyl-carrier protein]. 3-Oxostearoyl-[acp] + NADPH + H+ <=> (3R)-3-Hydroxyoctadecanoyl-[acyl-carrier protein] + NADP+ (R07763, EC 1.1.1.100). Catalysed by 3-oxoacyl-[acyl-carrier protein] reductase: 104805760, 104807894, 104807673, 104827269.
  (3R)-3-Hydroxyoctadecanoyl-[acyl-carrier protein] <=> (2E)-Octadecenoyl-[acp]. (3R)-3-Hydroxyoctadecanoyl-[acyl-carrier protein] <=> (2E)-Octadecenoyl-[acp] + H2O (R07764, EC 2.3.1.-, 4.2.1.-). Catalysed by 3-hydroxyacyl-[acyl-carrier-protein] dehydratase: 104801700, 104799058, 104824866, 104818493.
  (2E)-Octadecenoyl-[acp] <=> Octadecanoyl-[acyl-carrier protein]. (2E)-Octadecenoyl-[acp] + NADH + H+ <=> Octadecanoyl-[acyl-carrier protein] + NAD+ (R07765, EC 1.3.1.9). Catalysed by enoyl-[acyl-carrier protein] reductase I: 104815336, 104826592.
  Octadecanoyl-[acyl-carrier protein] => Oleoyl-[acyl-carrier protein]. Octadecanoyl-[acyl-carrier protein] + 2 Reduced ferredoxin + Oxygen + 2 H+ <=> Oleoyl-[acyl-carrier protein] + 2 Oxidized ferredoxin + 2 H2O (R03370, EC 1.14.19.2). Catalysed by acyl-[acyl-carrier protein] desaturase: 104802328, 104804087, 104806847, 104802432, 104802433, 104827165.
  Oleoyl-[acyl-carrier protein] => (9Z)-Octadecenoic acid. Oleoyl-[acyl-carrier protein] + H2O <=> Acyl-carrier protein + (9Z)-Octadecenoic acid (R02814, EC 3.1.2.14). Catalysed by fatty acyl-ACP thioesterase A: 104804622, 104821653.
  Octadecanoyl-[acyl-carrier protein] => Octadecanoic acid. Octadecanoyl-[acyl-carrier protein] + H2O <=> Acyl-carrier protein + Octadecanoic acid (R08163, EC 3.1.2.14). Catalysed by fatty acyl-ACP thioesterase A: 104804622, 104821653.
  Octanoyl-[acp] => Octanoic acid. Octanoyl-[acp] + H2O <=> Acyl-carrier protein + Octanoic acid (R08157, EC 3.1.2.21). Catalysed by fatty acyl-ACP thioesterase B: 104809019, 104826529.
  Decanoyl-[acp] => Decanoic acid. Decanoyl-[acp] + H2O <=> Acyl-carrier protein + Decanoic acid (R08158, EC 3.1.2.21). Catalysed by fatty acyl-ACP thioesterase B: 104809019, 104826529.
  Dodecanoyl-[acyl-carrier protein] => Dodecanoic acid. Dodecanoyl-[acyl-carrier protein] + H2O <=> Acyl-carrier protein + Dodecanoic acid (R04014, EC 3.1.2.14, 3.1.2.21). Catalysed by fatty acyl-ACP thioesterase B: 104809019, 104826529.
  Tetradecanoyl-[acp] => Tetradecanoic acid. Tetradecanoyl-[acp] + H2O <=> Acyl-carrier protein + Tetradecanoic acid (R08159, EC 3.1.2.14). Catalysed by fatty acyl-ACP thioesterase B: 104809019, 104826529.
  Hexadecanoyl-[acp] => Hexadecanoic acid. Hexadecanoyl-[acp] + H2O <=> Acyl-carrier protein + Hexadecanoic acid (R01706, EC 3.1.2.14). Catalysed by fatty acyl-ACP thioesterase B: 104809019, 104826529.
  Hexadecanoyl-[acp] => Hexadecenoyl-[acyl-carrier protein]. Hexadecanoyl-[acp] + 2 Reduced ferredoxin + Oxygen + 2 H+ <=> Hexadecenoyl-[acyl-carrier protein] + 2 Oxidized ferredoxin + 2 H2O (R08161, EC 1.14.19.2). Catalysed by acyl-[acyl-carrier protein] desaturase: 104802328, 104804087, 104806847, 104802432, 104802433, 104827165.
  Hexadecenoyl-[acyl-carrier protein] => (9Z)-Hexadecenoic acid. Hexadecenoyl-[acyl-carrier protein] + H2O <=> Acyl-carrier protein + (9Z)-Hexadecenoic acid (R08162, EC 3.1.2.14). Catalysed by fatty acyl-ACP thioesterase A: 104804622, 104821653.
  Long-chain fatty acid => Long-chain acyl-CoA. ATP + Long-chain fatty acid + CoA <=> AMP + Diphosphate + Long-chain acyl-CoA (R00390, EC 6.2.1.3). Catalysed by long-chain-fatty-acid---CoA ligase: 104800195, 104808839, 104802761, 104808688, 104803450, 104809331, 104800078, 104804788, 104802143, 104818701, 104815039.
  Malonate => Malonyl-CoA. ATP + Malonate + CoA <=> AMP + Diphosphate + Malonyl-CoA (R12300, EC 6.2.1.76, 6.2.1.-). Catalysed by malonyl-CoA/methylmalonyl-CoA synthetase: 104817978.
  Long-chain acyl-[acyl-carrier protein] => Long-chain fatty acid. Long-chain acyl-[acyl-carrier protein] + H2O <=> Acyl-carrier protein + Long-chain fatty acid (R12329, EC 3.1.2.14, 3.1.2.21). Catalysed by fatty acyl-ACP thioesterase B: 104809019, 104826529; fatty acyl-ACP thioesterase A: 104804622, 104821653.

Other genes on the map:
  104802507: acyl carrier protein 1, mitochondrial-like [K03955]
  104821933: acyl carrier protein 2, mitochondrial [K03955]
  104823810: acyl carrier protein 2, mitochondrial-like [K03955]
  104817176: acyl carrier protein 1, mitochondrial-like [K03955]

Modules complete in this genome:
  beta-Oxidation, acyl-CoA synthesis (M00086)
  Fatty acid biosynthesis, initiation (M00082)
  Fatty acid biosynthesis, elongation (M00083)
